Purine salvage in Nitrosophilus alvini EPR55-1

Genome GCF_015100395.1 (Campylobacterota); 2 of 5 orthologous groups present.

- Apt, Adenine/guanine phosphoribosyltransferases (COG0503; EC 2.4.2.7): EPR_RS03680 (WP_200763926.1, 183 aa)
- Hpt1, Hypoxanthine phosphoribosyltransferase (COG2236; EC  2.4.2.8;EC 2.4.2.22): EPR_RS03215 (WP_200763844.1, 145 aa)
Not found in this genome: DeoD (COG0813), XapA (COG0005), HptA (COG0634)
